EMBL GEMs Chroogloeocystis siderophila 5 2 s c 1: Aromatic Compounds Degradation, B Ketoadipate pathway
Organism: Chroogloeocystis siderophila 5 2 s c 1
4 reactions and 1 gene.
The model file names no subsystems; reactions are grouped by the subsystem or pathway that their identifiers have in BiGG, VMH, KEGG or MetaCyc, so a group may be only a fragment of its pathway.

1. Dehydroshikimate dehydratase, EC 4.2.1.118
   3-Dehydroshikimate => H2O + 3,4-Dihydroxybenzoate  (cytosol)

2. Protocatechuate 3 4 dioxygenase, EC 1.13.11.3
   O2 + 3,4-Dihydroxybenzoate => 2 H+ + Cis,cis-Butadiene-1,2,4-tricarboxylate  (cytosol)

3. MUCCY kt, EC 5.5.1.2
   H+ + Cis,cis-Butadiene-1,2,4-tricarboxylate => 4-Carboxymuconolactone  (cytosol)

4. 3-oxoadipate enol-lactone hydrolase, EC 3.1.1.24
   H2O + 5-Oxo-4,5-dihydrofuran-2-acetate => H+ + 3-Oxoadipate  (cytosol)
   Genes: WP_073547913.1